One subsystem of EMBL GEMs Erwinia mallotivora BT MARDI, a genome-scale metabolic model of Erwinia mallotivora BT MARDI: 3 reactions and 4 genes.
The model file names no subsystems; reactions are grouped by the subsystem or pathway that their identifiers have in BiGG, VMH, KEGG or MetaCyc, so a group may be only a fragment of its pathway.

reaction | equation | compartment | EC | gene rule | PMID
Mannose 1 phosphate guanylyltransferase | GTP + H+ + D-Mannose 1-phosphate -> GDP-D-mannose + Diphosphate | cytosol | 2.7.7.13 | OCH36_RS01275 [WP_052018801_1] | -
L-rhamnose transport via proton symport | H+ [extracellular space] + L-Rhamnose [extracellular space] -> H+ [cytosol] + L-Rhamnose [cytosol] | several | - | WP_034934081.1 or WP_052018652.1 | -
D sorbitol dehydrogenase  D fructose producing | NAD+ + D-Sorbitol -> D-Fructose + H+ + NADH | cytosol | 1.1.1.15 | WP_034940721.1 | -

Genes: OCH36_RS01275, WP_034934081.1, WP_052018652.1, WP_034940721.1

Subsystem: Fructose and mannose metabolism